# Biosynthesis of unsaturated fatty acids - Gossypium arboreum (tree cotton)
KEGG pathway gab01040
Organism: Gossypium arboreum (tree cotton) (Eukaryotes > Plants > Eudicots > Mallow family)
Genes are placed on KEGG's reference pathway by orthology. The organism may not use every step.
Class: Metabolism > Lipid metabolism

[beta-Oxidation, peroxisome, VLCFA (module M00861, partly present)]
(1) (6Z,9Z,12Z,15Z,18Z,21Z)-Tetracosahexaenoyl-CoA => (2E,6Z,9Z,12Z,15Z,18Z,21Z)-Tetracosaheptaenoyl-CoA. (6Z,9Z,12Z,15Z,18Z,21Z)-Tetracosahexaenoyl-CoA + Oxygen <=> (2E,6Z,9Z,12Z,15Z,18Z,21Z)-Tetracosaheptaenoyl-CoA + Hydrogen peroxide (R07934, EC 1.3.3.6). Catalysed by acyl-CoA oxidase: 108453277, 108454439, 108461389, 108463573, 108464419, 108467094, 108479405, 108479479, 108482474, 108483414, 108488450.
(2) (2E,6Z,9Z,12Z,15Z,18Z,21Z)-Tetracosaheptaenoyl-CoA => (3R,6Z,9Z,12Z,15Z,18Z,21Z)-3-Hydroxytetracosahexaenoyl-CoA. Reaction R07935. No gene is listed for this step.
(3) (3R,6Z,9Z,12Z,15Z,18Z,21Z)-3-Hydroxytetracosahexaenoyl-CoA => (6Z,9Z,12Z,15Z,18Z,21Z)-3-Oxotetracosahexaenoyl-CoA. Reaction R07936. No gene is listed for this step.
(4) (6Z,9Z,12Z,15Z,18Z,21Z)-3-Oxotetracosahexaenoyl-CoA => (4Z,7Z,10Z,13Z,16Z,19Z)-Docosahexaenoyl-CoA. (4Z,7Z,10Z,13Z,16Z,19Z)-Docosahexaenoyl-CoA + Acetyl-CoA <=> CoA + (6Z,9Z,12Z,15Z,18Z,21Z)-3-Oxotetracosahexaenoyl-CoA (R07937, EC 2.3.1.16). Catalysed by acetyl-CoA acyltransferase 1: 108482196, 108487003, 108489380.
(5) New starting compound: (6Z,9Z,12Z,15Z,18Z)-Tetracosapentaenoyl-CoA => (2E,6Z,9Z,12Z,15Z,18Z)-Tetracosahexaenoyl-CoA. (6Z,9Z,12Z,15Z,18Z)-Tetracosapentaenoyl-CoA + Oxygen <=> (2E,6Z,9Z,12Z,15Z,18Z)-Tetracosahexaenoyl-CoA + Hydrogen peroxide (R07950, EC 1.3.3.6). Catalysed by acyl-CoA oxidase: 108453277, 108454439, 108461389, 108463573, 108464419, 108467094, 108479405, 108479479, 108482474, 108483414, 108488450.
(6) (2E,6Z,9Z,12Z,15Z,18Z)-Tetracosahexaenoyl-CoA => (3R,6Z,9Z,12Z,15Z,18Z)-3-Hydroxytetracosapentaenoyl-CoA. Reaction R07951. No gene is listed for this step.
(7) (3R,6Z,9Z,12Z,15Z,18Z)-3-Hydroxytetracosapentaenoyl-CoA => (6Z,9Z,12Z,15Z,18Z)-3-Oxotetracosapentaenoyl-CoA. Reaction R07952. No gene is listed for this step.
(8) (6Z,9Z,12Z,15Z,18Z)-3-Oxotetracosapentaenoyl-CoA => (4Z,7Z,10Z,13Z,16Z)-Docosapentaenoyl-CoA. (4Z,7Z,10Z,13Z,16Z)-Docosapentaenoyl-CoA + Acetyl-CoA <=> CoA + (6Z,9Z,12Z,15Z,18Z)-3-Oxotetracosapentaenoyl-CoA (R07953, EC 2.3.1.16). Catalysed by acetyl-CoA acyltransferase 1: 108482196, 108487003, 108489380.

[Further reactions]
* (4Z,7Z,10Z,13Z,16Z,19Z)-Docosahexaenoyl-CoA => (4Z,7Z,10Z,13Z,16Z,19Z)-Docosahexaenoic acid. (4Z,7Z,10Z,13Z,16Z,19Z)-Docosahexaenoyl-CoA + H2O <=> CoA + (4Z,7Z,10Z,13Z,16Z,19Z)-Docosahexaenoic acid (R08180, EC 3.1.2.2). Catalysed by acyl-coenzyme A thioesterase 1/2/4: 108474131.
* Palmitoyl-CoA => Hexadecanoic acid. Palmitoyl-CoA + H2O <=> CoA + Hexadecanoic acid (R01274, EC 3.1.2.2). Catalysed by acyl-coenzyme A thioesterase 1/2/4: 108474131.
* Octadecanoyl-[acyl-carrier protein] => Oleoyl-[acyl-carrier protein]. Octadecanoyl-[acyl-carrier protein] + 2 Reduced ferredoxin + Oxygen + 2 H+ <=> Oleoyl-[acyl-carrier protein] + 2 Oxidized ferredoxin + 2 H2O (R03370, EC 1.14.19.2). Catalysed by acyl-[acyl-carrier protein] desaturase: 108450471, 108453289, 108453685, 108462342, 108464889, 108477301, 108486211, 108488623, 108488658, 108489160.
* 3-Oxostearoyl-CoA + NADPH + H+ => NADP+ + 3-Hydroxyoctadecanoyl-CoA. 3-Oxostearoyl-CoA + NADPH + H+ <=> 3-Hydroxyoctadecanoyl-CoA + NADP+ (R07759, EC 1.1.1.330). Catalysed by 17beta-estradiol 17-dehydrogenase / very-long-chain 3-oxoacyl-CoA reductase: 108463306, 108464832, 108483137, 108483718.
* 3-Hydroxyoctadecanoyl-CoA => (2E)-Octadecenoyl-CoA. 3-Hydroxyoctadecanoyl-CoA <=> (2E)-Octadecenoyl-CoA + H2O (R07760, EC 4.2.1.134). Catalysed by very-long-chain (3R)-3-hydroxyacyl-CoA dehydratase: 108461202, 108484236.
* NADPH + H+ + (2E)-Octadecenoyl-CoA => Stearoyl-CoA. (2E)-Octadecenoyl-CoA + NADPH + H+ <=> Stearoyl-CoA + NADP+ (R07761, EC 1.3.1.93). Catalysed by very-long-chain enoyl-CoA reductase: 108458231, 108464425.
* Oleoyl-CoA => (9Z)-Octadecenoic acid. Oleoyl-CoA + H2O <=> CoA + (9Z)-Octadecenoic acid (R08176, EC 3.1.2.2). Catalysed by acyl-coenzyme A thioesterase 1/2/4: 108474131.
* Links Oleoyl-CoA and Linoleoyl-CoA. Oleoyl-CoA + 2 Ferrocytochrome b5 + Oxygen + 2 H+ <=> Linoleoyl-CoA + 2 Ferricytochrome b5 + 2 H2O (R11043, EC 1.14.19.6). Catalysed by omega-6 fatty acid desaturase / acyl-lipid omega-6 desaturase (Delta-12 desaturase): 108450424, 108473778, 108480547, 108482302.
* gamma-Linolenoyl-CoA => (6Z,9Z,12Z)-Octadecatrienoic acid. gamma-Linolenoyl-CoA + H2O <=> CoA + (6Z,9Z,12Z)-Octadecatrienoic acid (R08181, EC 3.1.2.2). Catalysed by acyl-coenzyme A thioesterase 1/2/4: 108474131.
* Linoleoyl-CoA => Linoleate. Linoleoyl-CoA + H2O <=> CoA + Linoleate (R08177, EC 3.1.2.2). Catalysed by acyl-coenzyme A thioesterase 1/2/4: 108474131.
* (9Z,12Z,15Z)-Octadecatrienoyl-CoA => (9Z,12Z,15Z)-Octadecatrienoic acid. (9Z,12Z,15Z)-Octadecatrienoyl-CoA + H2O <=> CoA + (9Z,12Z,15Z)-Octadecatrienoic acid (R08178, EC 3.1.2.2). Catalysed by acyl-coenzyme A thioesterase 1/2/4: 108474131.
* Stearoyl-CoA => Octadecanoic acid. Stearoyl-CoA + H2O <=> CoA + Octadecanoic acid (R08174, EC 3.1.2.2). Catalysed by acyl-coenzyme A thioesterase 1/2/4: 108474131.
* Eicosanoyl-CoA => Icosanoic acid. Eicosanoyl-CoA + H2O <=> CoA + Icosanoic acid (R08175, EC 3.1.2.2). Catalysed by acyl-coenzyme A thioesterase 1/2/4: 108474131.
* (5Z,8Z,11Z,14Z,17Z)-Icosapentaenoyl-CoA => (5Z,8Z,11Z,14Z,17Z)-Icosapentaenoic acid. (5Z,8Z,11Z,14Z,17Z)-Icosapentaenoyl-CoA + H2O <=> CoA + (5Z,8Z,11Z,14Z,17Z)-Icosapentaenoic acid (R08179, EC 3.1.2.2). Catalysed by acyl-coenzyme A thioesterase 1/2/4: 108474131.
* 8,11,14-Eicosatrienoyl-CoA => Dihomo-gamma-linolenate. 8,11,14-Eicosatrienoyl-CoA + H2O <=> CoA + Dihomo-gamma-linolenate (R08182, EC 3.1.2.2). Catalysed by acyl-coenzyme A thioesterase 1/2/4: 108474131.
* Arachidonyl-CoA => Arachidonate. Arachidonyl-CoA + H2O <=> CoA + Arachidonate (R08183, EC 3.1.2.2). Catalysed by acyl-coenzyme A thioesterase 1/2/4: 108474131.

[Modules complete in this genome]
* Fatty acid elongation in endoplasmic reticulum (M00415)
